Phenylacetate degradation in Variovorax gossypii

Class: Aromatic compound metabolism. Proteins placed by automatic annotation (unreviewed entries).

Member: phenylacetate--CoA ligase (EC 6.2.1.30). Genes: paaF (EJP69_11680, A0A3S0IEU4)
  2-phenylacetate + ATP + CoA = phenylacetyl-CoA + AMP + diphosphate [RHEA:20956]
